L-proline biosynthesis in Roseovarius pacificus

Class: Amino-acid biosynthesis. Proteins placed by automatic annotation (unreviewed entries).

Sub-pathway: L-glutamate 5-semialdehyde from L-glutamate
Step 1 of 2: glutamate 5-kinase (EC 2.7.2.11). Genes: proB (SAMN05444398_10139, A0A1M6WJU3)
  L-glutamate + ATP = L-glutamyl 5-phosphate + ADP [RHEA:14877]
Step 2 of 2: glutamate-5-semialdehyde dehydrogenase (EC 1.2.1.41). Genes: proA (SAMN05444398_10140, A0A1M6WJG1)
  L-glutamate 5-semialdehyde + phosphate + NADP(+) = L-glutamyl 5-phosphate + NADPH + H(+) [RHEA:19541]

Sub-pathway: L-proline from L-glutamate 5-semialdehyde
Step 1 of 1: pyrroline-5-carboxylate reductase (EC 1.5.1.2). Genes: proC (SAMN05444398_10355, A0A1M7B1B0)
  L-proline + NAD(+) = (S)-1-pyrroline-5-carboxylate + NADH + 2 H(+) [RHEA:14105]
  L-proline + NADP(+) = (S)-1-pyrroline-5-carboxylate + NADPH + 2 H(+) [RHEA:14109]
